Menaquinone biosynthesis in Gemella haemolysans ATCC 10379

Class: Quinol/quinone metabolism. Proteins placed by automatic annotation (unreviewed entries).

Sub-pathway: menaquinol from 1,4-dihydroxy-2-naphthoate
Step 1 of 2: 1,4-dihydroxy-2-naphthoate polyprenyltransferase (EC 2.5.1.74). Genes: menA (GEMHA0001_1351, C5NUX4)
  an all-trans-polyprenyl diphosphate + 1,4-dihydroxy-2-naphthoate + H(+) = a 2-demethylmenaquinol + CO2 + diphosphate [RHEA:26478]
